A KEGG organism pathway
Organism: Chryseobacterium glaciei (Prokaryotes > Bacteria > Bacteroidota > Chryseobacterium)
Genes are placed on KEGG's reference pathway by orthology. The organism may not use every step.

Reactions:
* 3-Oxoacyl-CoA <=> (3S)-3-Hydroxyacyl-CoA. (3S)-3-Hydroxyacyl-CoA + NAD+ <=> 3-Oxoacyl-CoA + NADH + H+ (R01778, EC 1.1.1.35). Catalysed by 3-hydroxyacyl-CoA dehydrogenase: A0O34_00520.
* 3-Oxohexanoyl-CoA <=> (S)-Hydroxyhexanoyl-CoA. (S)-Hydroxyhexanoyl-CoA + NAD+ <=> 3-Oxohexanoyl-CoA + NADH + H+ (R04748, EC 1.1.1.35). Catalysed by 3-hydroxyacyl-CoA dehydrogenase: A0O34_00520.
* 3-Oxooctanoyl-CoA <=> (S)-3-Hydroxyoctanoyl-CoA. (S)-3-Hydroxyoctanoyl-CoA + NAD+ <=> 3-Oxooctanoyl-CoA + NADH + H+ (R04745, EC 1.1.1.35). Catalysed by 3-hydroxyacyl-CoA dehydrogenase: A0O34_00520.
* 3-Oxodecanoyl-CoA <=> (S)-Hydroxydecanoyl-CoA. (S)-Hydroxydecanoyl-CoA + NAD+ <=> 3-Oxodecanoyl-CoA + NADH + H+ (R04743, EC 1.1.1.35). Catalysed by 3-hydroxyacyl-CoA dehydrogenase: A0O34_00520.
* 3-Oxododecanoyl-CoA <=> (S)-3-Hydroxydodecanoyl-CoA. (S)-3-Hydroxydodecanoyl-CoA + NAD+ <=> 3-Oxododecanoyl-CoA + NADH + H+ (R04741, EC 1.1.1.35). Catalysed by 3-hydroxyacyl-CoA dehydrogenase: A0O34_00520.
* 3-Oxotetradecanoyl-CoA <=> (S)-3-Hydroxytetradecanoyl-CoA. (S)-3-Hydroxytetradecanoyl-CoA + NAD+ <=> 3-Oxotetradecanoyl-CoA + NADH (R04739, EC 1.1.1.35). Catalysed by 3-hydroxyacyl-CoA dehydrogenase: A0O34_00520.
* 3-Oxopalmitoyl-CoA <=> (S)-3-Hydroxyhexadecanoyl-CoA. (S)-3-Hydroxyhexadecanoyl-CoA + NAD+ <=> 3-Oxopalmitoyl-CoA + NADH + H+ (R04737, EC 1.1.1.35). Catalysed by 3-hydroxyacyl-CoA dehydrogenase: A0O34_00520.

This pathway is Fatty acid elongation - Chryseobacterium glaciei.
KEGG pathway chh00062
Class: Metabolism > Lipid metabolism
